Biosynthesis of various plant secondary metabolites - Entomospira culicis
KEGG pathway ecul00999
Organism: Entomospira culicis (Prokaryotes > Bacteria > Spirochaetota > Entomospira)
Derived from the reference map by orthology, which does not show that the pathway is active here.
Only part of this genome's gene assignments is listed here.
Class: Metabolism > Biosynthesis of other secondary metabolites

## Reactions
* L-Methionine => S-Adenosyl-L-methionine. Orthophosphate + Diphosphate + S-Adenosyl-L-methionine <=> ATP + L-Methionine + H2O (R00177, EC 2.5.1.6). Catalysed by S-adenosylmethionine synthetase: metK (PVA46_03315).
